ADIPOQ
Organism: Callithrix jacchus

Receptors in cell-cell communication lists:
- ADIPOR1: listed by ConnectomeDB2025; inferred from the human pair; PMID 12802337
- ADIPOR2: listed by ConnectomeDB2025; inferred from the human pair; PMID 12802337
- CDH13: listed by ConnectomeDB2025; inferred from the human pair; PMID 15210937
- LAIR1: listed by ConnectomeDB2025; inferred from the human pair; PMID 34403808